hydroxymethylpyrimidine salvage

Organism: Streptococcus pneumoniae Taiwan19F-14
Source: SPNE487213Cyc 17.0 (computationally predicted pathway/genome database)

Identifier: PWY-6910
Synonyms: HMP salvage
Pathway class: Thiamin Salvage
Part of: thiamin salvage II
Linked pathways: 4-amino-2-methyl-5-diphosphomethylpyrimidine -> thiamin diphosphate biosynthesis II (Bacillus)
Evidence: computational

Steps:
1. ATP + hydroxymethylpyrimidine => H+ + ADP + 4-amino-2-methyl-5-phosphomethylpyrimidine (EC 2.7.1.49; OHMETPYRKIN-RXN)
   enzyme: hydroxymethylpyrimidine kinase, encoded by thiD (SPT_0742); located in cytoplasm; evidence: computational, PMID 15189570
2. 4-amino-2-methyl-5-phosphomethylpyrimidine + ATP => 4-amino-2-methyl-5-diphosphomethylpyrimidine + ADP (EC 2.7.4.7; PYRIMSYN3-RXN)
   enzyme: phosphomethylpyrimidine kinase, encoded by SPT_1536, thiD (SPT_0742); located in cytoplasm

Genes (2): thiD, SPT_1536
